UMP biosynthesis via salvage pathway in Pacificibacter maritimus

Class: Pyrimidine metabolism. Proteins placed by automatic annotation (unreviewed entries).

Sub-pathway: UMP from uracil
Step 1 of 1: uracil phosphoribosyltransferase (EC 2.4.2.9). Genes: upp (EDD53_2035, A0A3N4U6B9)
  UMP + diphosphate = 5-phospho-alpha-D-ribose 1-diphosphate + uracil [RHEA:13017]
